FMN biosynthesis in Paenibacillus albicereus

Class: Cofactor biosynthesis. Proteins placed by automatic annotation (unreviewed entries).

Sub-pathway: FMN from riboflavin (ATP route)
Step 1 of 1: riboflavin kinase (EC 2.7.1.26); FAD synthase (EC 2.7.7.2). Genes: HGI30_12175 (A0A6H2GXU6)
  riboflavin + ATP = FMN + ADP + H(+) [RHEA:14357]
  FMN + ATP + H(+) = FAD + diphosphate [RHEA:17237]
